Regulon: Cc00_g28360 targets
Species: Coffea canephora
Database: PlantRegMap
Method: promoter scan with the factor's binding motif, no further support

Genes with the motif in their promoter (344):
Cc08_g10730, Cc00_g18320, Cc08_g01730, Cc10_g09120, Cc06_g17570, Cc08_g12320, Cc00_g14970, Cc07_g07470, Cc04_g07560, Cc05_g15200, Cc02_g21150, Cc02_g23670, Cc00_g15580, Cc00_g05320, Cc06_g19730, Cc02_g36360, Cc02_g09630, Cc02_g04660, Cc03_g01120, Cc02_g20850, Cc01_g19730, Cc09_g01290, Cc03_g11750, Cc00_g03710, Cc02_g09650,
Cc02_g26180, Cc08_g12460, Cc00_g26120, Cc06_g09560, Cc02_g07390, Cc04_g16440, Cc11_g14640, Cc02_g26200, Cc10_g04990, Cc06_g21420, Cc00_g08180, Cc02_g37430, Cc08_g13030, Cc02_g01310, Cc01_g20850, Cc00_g26420, Cc02_g37040, Cc03_g08340, Cc08_g10880, Cc10_g02190, Cc06_g21130, Cc02_g33630, Cc06_g18440, Cc02_g30810, Cc06_g23230,
Cc04_g00510, Cc03_g11200, Cc03_g16320, Cc01_g07230, Cc09_g09510, Cc09_g09950, Cc09_g03640, Cc04_g14530, Cc02_g25980, Cc11_g01730, Cc02_g08680, Cc08_g08170, Cc05_g02020, Cc10_g00880, Cc08_g13040, Cc11_g05250, Cc08_g10810, Cc07_g09180, Cc02_g17420, Cc06_g08580, Cc06_g09540, Cc06_g15210, Cc07_g04520, Cc10_g13200, Cc08_g13260,
Cc08_g14180, Cc07_g11460, Cc10_g09960, Cc11_g13280, Cc01_g13750, Cc02_g20220, Cc09_g07460, Cc10_g10690, Cc03_g15870, Cc06_g23170, Cc01_g19170, Cc00_g06820, Cc07_g06880, Cc00_g05000, Cc02_g04800, Cc02_g02530, Cc00_g35660, Cc08_g12510, Cc04_g00790, Cc02_g14320, Cc00_g28240, Cc02_g10470, Cc04_g09360, Cc02_g27440, Cc02_g05240,
Cc02_g10110, Cc01_g03340, Cc05_g01850, Cc03_g11870, Cc03_g01380, Cc11_g00520, Cc06_g20160, Cc10_g16040, Cc02_g11160, Cc05_g15640, Cc08_g01750, Cc06_g07360, Cc01_g04080, Cc02_g12210, Cc00_g35120, Cc09_g02660, Cc01_g10070, Cc07_g10860, Cc07_g14450, Cc02_g08380, Cc02_g08040, Cc08_g11560, Cc08_g14890, Cc02_g03500, Cc03_g02130,
Cc05_g01810, Cc02_g16800, Cc03_g07110, Cc08_g13310, Cc02_g01910, Cc00_g08790, Cc00_g06610, Cc08_g08090, Cc00_g26110, Cc10_g05610, Cc10_g08710, Cc04_g00920, Cc11_g09250, Cc06_g05250, Cc03_g11960, Cc04_g13500, Cc08_g13170, Cc04_g14620, Cc04_g14600, Cc06_g17580, Cc01_g15430, Cc01_g19340, Cc05_g02760, Cc05_g06910, Cc03_g04300,
Cc02_g09640, Cc02_g36120, Cc03_g07290, Cc02_g28690, Cc00_g30900, Cc11_g16510, Cc06_g07810, Cc09_g08480, Cc09_g04920, Cc05_g06780, Cc07_g02180, Cc02_g37530, Cc02_g23850, Cc02_g11110, Cc01_g12720, Cc07_g20390, Cc09_g07090, Cc01_g16570, Cc01_g09590, Cc10_g05660, Cc08_g06040, Cc11_g14580, Cc02_g23940, Cc06_g09580, Cc08_g00910,
Cc04_g00570, Cc02_g26210, Cc04_g02750, Cc09_g06770, Cc03_g06850, Cc11_g08740, Cc00_g13130, Cc02_g12640, Cc03_g07820, Cc11_g00690, Cc02_g07150, Cc06_g08530, Cc01_g04090, Cc07_g15610, Cc07_g10020, Cc03_g07260, Cc02_g30040, Cc00_g03580, Cc10_g05120, Cc02_g04270, Cc06_g16680, Cc03_g09880, Cc02_g35070, Cc02_g13840, Cc02_g27700,
Cc03_g01530, Cc09_g01030, Cc11_g15990, Cc05_g15320, Cc11_g01780, Cc06_g11570, Cc02_g27150, Cc05_g01740, Cc05_g05510, Cc07_g07460, Cc03_g09130, Cc00_g16120, Cc07_g00850, Cc02_g19680, Cc04_g06450, Cc01_g12670, Cc02_g28160, Cc07_g21190, Cc00_g16480, Cc08_g10520, Cc06_g11780, Cc05_g13220, Cc10_g11850, Cc06_g02450, Cc00_g13020,
Cc07_g01700, Cc05_g12620, Cc04_g10620, Cc04_g13510, Cc06_g03780, Cc03_g11320, Cc06_g19350, Cc01_g19020, Cc05_g07780, Cc00_g34780, Cc00_g19230, Cc01_g04770, Cc01_g16920, Cc02_g36710, Cc00_g05020, Cc06_g11860, Cc02_g03780, Cc03_g05970, Cc11_g04960, Cc00_g00840, Cc09_g08380, Cc06_g17160, Cc05_g04080, Cc02_g34690, Cc06_g01450,
Cc00_g24460, Cc04_g00350, Cc00_g32930, Cc02_g20600, Cc03_g12920, Cc05_g08310, Cc05_g03320, Cc00_g32190, Cc02_g34470, Cc11_g04620, Cc08_g13530, Cc06_g14410, Cc04_g03230, Cc06_g18350, Cc08_g01130, Cc00_g13380, Cc05_g01840, Cc08_g17040, Cc05_g14820, Cc06_g09590, Cc05_g12690, Cc04_g08780, Cc06_g17780, Cc05_g13640, Cc11_g08510,
Cc05_g03330, Cc02_g34350, Cc02_g01290, Cc01_g14460, Cc08_g06070, Cc02_g06660, Cc00_g29620, Cc06_g04940, Cc06_g21930, Cc02_g31230, Cc05_g13630, Cc01_g06950, Cc01_g02580, Cc00_g24180, Cc03_g04970, Cc04_g04840, Cc00_g27940, Cc08_g14160, Cc01_g04400, Cc07_g21140, Cc06_g22470, Cc01_g09170, Cc04_g14800, Cc00_g35080, Cc01_g08170,
Cc02_g19610, Cc01_g08770, Cc07_g08550, Cc09_g03030, Cc10_g06320, Cc01_g16100, Cc06_g02130, Cc10_g09900, Cc02_g05970, Cc08_g16950, Cc05_g00980, Cc10_g08540, Cc06_g12530, Cc01_g09100, Cc08_g12550, Cc02_g31590, Cc01_g18160, Cc05_g08720, Cc03_g00360, Cc01_g16520, Cc02_g39200, Cc02_g23260, Cc07_g16160, Cc10_g03500, Cc11_g01060,
Cc04_g14300, Cc02_g16020, Cc08_g05260, Cc08_g13910, Cc04_g12970, Cc01_g02940, Cc03_g14060, Cc00_g05080, Cc01_g04910, Cc01_g00940, Cc00_g07820, Cc10_g00660, Cc08_g02070, Cc02_g17620, Cc02_g32990, Cc05_g03990, Cc10_g07590, Cc10_g11780, Cc06_g08540
